RNA degradation - Myroides odoratimimus
KEGG pathway mod03018
Organism: Myroides odoratimimus (Prokaryotes > Bacteria > Bacteroidota > Myroides)
Genes are placed on KEGG's reference pathway by orthology. The organism may not use every step.
Class: Genetic Information Processing > Folding, sorting and degradation

## Genes
  eno (AS202_02265): enolase [K01689; EC 4.2.1.11]
  AS202_03265: polyribonucleotide nucleotidyltransferase [K00962; EC 2.7.7.8]
  AS202_09275: RNA helicase [K11927; EC 5.6.2.7]
  AS202_00680: DEAD/DEAH box helicase [K11927; EC 5.6.2.7]
  AS202_18255: DEAD/DEAH box helicase [K11927; EC 5.6.2.7]
  AS202_05355: ribonuclease R [K12573; EC 3.1.13.1]
  AS202_13385: DEAD/DEAH box helicase [K05592; EC 5.6.2.7]
  AS202_15755: helicase [K05592; EC 5.6.2.7]
  AS202_09815: recombinase RecQ [K03654; EC 5.6.2.4]
  AS202_01410: ATP-dependent DNA helicase RecQ [K03654; EC 5.6.2.4]
  AS202_09455: transcription termination factor Rho [K03628]
  AS202_09860: ribonuclease Y [K18682; EC 3.1.-.-]
  AS202_12645: 6-phosphofructokinase [K00850; EC 2.7.1.11]
  AS202_11270: molecular chaperone DnaK [K04043]
  groEL (AS202_03225): molecular chaperone GroEL [K04077; EC 5.6.1.7]
  AS202_19220: polyphosphate kinase [K00937; EC 2.7.4.1]
  AS202_14350: tRNA nucleotidyltransferase [K00970; EC 2.7.7.19]
